Clusters of the STRING functional association network
Organism: Phaseolus vulgaris
Each line gives the genes, then the name.

V7ASL7_PHAVU, V7BEA6_PHAVU, V7BFB1_PHAVU, V7BG17_PHAVU, V7C7F6_PHAVU, V7CCC6_PHAVU -> Mixed, incl. Translation initiation factor 3, and Ribosomal protein S23, eukaryotic/archaeal
V7AMR5_PHAVU, V7ANF7_PHAVU, V7AQ95_PHAVU, V7ARC8_PHAVU, V7B3W8_PHAVU, V7B4E7_PHAVU, V7BJ31_PHAVU, V7BNA5_PHAVU, V7BNP2_PHAVU, V7BXC6_PHAVU, V7C311_PHAVU, V7CI23_PHAVU, V7CJE0_PHAVU, V7CMP2_PHAVU, V7CNM7_PHAVU, V7CQW0_PHAVU, NBP35, V7D053_PHAVU -> Mixed, incl. BolA protein, and Glutaredoxin, PICOT-like
V7AMR5_PHAVU, V7ANF7_PHAVU, V7ARC8_PHAVU, V7B3W8_PHAVU, V7B4E7_PHAVU, V7BJ31_PHAVU, V7BNA5_PHAVU, V7CMP2_PHAVU, V7CNM7_PHAVU, V7CQW0_PHAVU -> BolA protein, and Glutaredoxin, PICOT-like
V7ARC8_PHAVU, V7B4E7_PHAVU, V7BJ31_PHAVU, V7CNM7_PHAVU, V7CQW0_PHAVU -> BolA protein, and Glutaredoxin, PICOT-like
V7BNP2_PHAVU, V7BXC6_PHAVU, V7CI23_PHAVU, V7CJE0_PHAVU, V7D053_PHAVU -> CIA complex, and MIP18 family
V7B155_PHAVU, V7B6Y5_PHAVU, V7B7D6_PHAVU, V7BE60_PHAVU, V7BJH4_PHAVU, V7BSW4_PHAVU, V7BSZ8_PHAVU, V7BUG6_PHAVU, V7BVN0_PHAVU, V7BVQ6_PHAVU, V7BX18_PHAVU, V7C2M3_PHAVU, V7C357_PHAVU, V7CA22_PHAVU, V7CKR8_PHAVU -> Molybdopterin synthase complex, and PPIC-type PPIASE domain
V7B6Y5_PHAVU, V7BE60_PHAVU, V7BJH4_PHAVU, V7BSW4_PHAVU, V7BSZ8_PHAVU, V7BUG6_PHAVU, V7BVN0_PHAVU, V7BX18_PHAVU, V7C2M3_PHAVU, V7CA22_PHAVU -> Molybdopterin synthase complex, and MoaB/Mog domain
V7B6Y5_PHAVU, V7BE60_PHAVU, V7BJH4_PHAVU, V7BSZ8_PHAVU, V7BVN0_PHAVU -> Cyclic pyranopterin monophosphate synthase activity, and Molybdenum cofactor biosynthesis
V7AQD6_PHAVU, LIP1P, V7BB46_PHAVU, V7BC15_PHAVU, V7BMZ9_PHAVU, LIP1, V7BY81_PHAVU, LIP1-2, V7CF49_PHAVU, V7CR09_PHAVU -> Lipoic acid metabolism
LIP1P, V7BB46_PHAVU, V7BC15_PHAVU, V7BMZ9_PHAVU, LIP1 -> Lipoic acid metabolism
V7AE60_PHAVU, V7AFX9_PHAVU, V7AHF7_PHAVU, V7ANG2_PHAVU, V7AR12_PHAVU, V7ATN3_PHAVU, V7AU25_PHAVU, V7AVR7_PHAVU, V7AW89_PHAVU, V7AYA6_PHAVU, V7B1W9_PHAVU, V7B5F1_PHAVU, V7B9Y2_PHAVU, V7BA26_PHAVU, V7BC74_PHAVU, V7BCG5_PHAVU, V7BCM2_PHAVU, V7BF99_PHAVU, V7BGJ3_PHAVU, V7BGZ8_PHAVU, V7BIJ9_PHAVU, V7BM74_PHAVU, V7BNI1_PHAVU, V7BQI1_PHAVU, V7BRP1_PHAVU, V7BUJ9_PHAVU, V7BWB8_PHAVU, V7C009_PHAVU, V7C036_PHAVU, V7C220_PHAVU, V7C8P8_PHAVU, V7C9K4_PHAVU, V7C9M2_PHAVU, V7CFZ8_PHAVU, V7CG29_PHAVU, V7CH91_PHAVU, V7CIE8_PHAVU, V7CIJ3_PHAVU, V7CJP2_PHAVU, V7CMA4_PHAVU, V7CPB1_PHAVU, V7CPG6_PHAVU, V7CPU1_PHAVU, V7CQR0_PHAVU, V7CS23_PHAVU, V7CT40_PHAVU, V7CUU0_PHAVU, V7CX50_PHAVU, V7CX67_PHAVU, V7CXC8_PHAVU -> Sulfur metabolism, and Glutathione synthesis and recycling
V7AE60_PHAVU, V7AHF7_PHAVU, V7ANG2_PHAVU, V7AVR7_PHAVU, V7B9Y2_PHAVU, V7BC74_PHAVU, V7BCG5_PHAVU, V7BCM2_PHAVU, V7BGZ8_PHAVU, V7BIJ9_PHAVU, V7BNI1_PHAVU, V7BQI1_PHAVU, V7BRP1_PHAVU, V7BUJ9_PHAVU, V7BWB8_PHAVU, V7C009_PHAVU, V7C036_PHAVU, V7C220_PHAVU, V7C8P8_PHAVU, V7C9K4_PHAVU, V7CFZ8_PHAVU, V7CG29_PHAVU, V7CH91_PHAVU, V7CIE8_PHAVU, V7CIJ3_PHAVU, V7CJP2_PHAVU, V7CQR0_PHAVU, V7CUU0_PHAVU, V7CX50_PHAVU, V7CX67_PHAVU, V7CXC8_PHAVU -> Sulfur metabolism
V7AE60_PHAVU, V7AHF7_PHAVU, V7AVR7_PHAVU, V7BCM2_PHAVU, V7BQI1_PHAVU, V7BRP1_PHAVU, V7BUJ9_PHAVU, V7BWB8_PHAVU, V7C036_PHAVU, V7C220_PHAVU, V7C9K4_PHAVU, V7CFZ8_PHAVU, V7CIJ3_PHAVU, V7CQR0_PHAVU, V7CX67_PHAVU, V7CXC8_PHAVU -> Sulfate assimilation, and Phosphoadenosine phosphosulphate reductase
V7AHF7_PHAVU, V7BCM2_PHAVU, V7BQI1_PHAVU, V7BRP1_PHAVU, V7BUJ9_PHAVU, V7C220_PHAVU, V7CFZ8_PHAVU, V7CIJ3_PHAVU, V7CQR0_PHAVU, V7CX67_PHAVU, V7CXC8_PHAVU -> Sulfate assimilation
V7BCM2_PHAVU, V7BRP1_PHAVU, V7C220_PHAVU, V7CFZ8_PHAVU, V7CIJ3_PHAVU, V7CXC8_PHAVU -> Adenylylsulfate kinase activity
V7ANG2_PHAVU, V7B9Y2_PHAVU, V7BCG5_PHAVU, V7BGZ8_PHAVU, V7BIJ9_PHAVU, V7BNI1_PHAVU, V7C8P8_PHAVU, V7CG29_PHAVU, V7CIE8_PHAVU, V7CJP2_PHAVU, V7CUU0_PHAVU, V7CX50_PHAVU -> Cysteine biosynthetic process from serine
V7ANG2_PHAVU, V7BIJ9_PHAVU, V7C8P8_PHAVU, V7CG29_PHAVU, V7CUU0_PHAVU, V7CX50_PHAVU -> Cysteine biosynthetic process from serine
V7AFX9_PHAVU, V7AR12_PHAVU, V7ATN3_PHAVU, V7AU25_PHAVU, V7AYA6_PHAVU, V7B1W9_PHAVU, V7B5F1_PHAVU, V7BA26_PHAVU, V7BF99_PHAVU, V7BGJ3_PHAVU, V7BM74_PHAVU, V7C9M2_PHAVU, V7CMA4_PHAVU, V7CPB1_PHAVU, V7CPG6_PHAVU, V7CS23_PHAVU, V7CT40_PHAVU -> Mixed, incl. Glutathione synthesis and recycling, and Peptidase M1, alanine aminopeptidase/leukotriene A4 hydrolase
V7AFX9_PHAVU, V7AU25_PHAVU, V7AYA6_PHAVU, V7B1W9_PHAVU, V7B5F1_PHAVU, V7BM74_PHAVU, V7C9M2_PHAVU, V7CMA4_PHAVU, V7CPB1_PHAVU, V7CPG6_PHAVU -> Glutathione synthesis and recycling, and Glutamate--cysteine ligase, GCS2
V7AYA6_PHAVU, V7BM74_PHAVU, V7C9M2_PHAVU, V7CMA4_PHAVU, V7CPB1_PHAVU -> Glutathione biosynthetic process, and Peptidase M17, leucine aminopeptidase
V7ATN3_PHAVU, V7BA26_PHAVU, V7BGJ3_PHAVU, V7CS23_PHAVU, V7CT40_PHAVU -> Peptidase M1, alanine aminopeptidase/leukotriene A4 hydrolase, and Aminopeptidase P, N-terminal
V7AE46_PHAVU, V7AGP5_PHAVU, V7AJJ4_PHAVU, V7AK44_PHAVU, V7AQF8_PHAVU, V7AQP0_PHAVU, V7AR97_PHAVU, V7ARF8_PHAVU, V7ASY6_PHAVU, V7AUL5_PHAVU, V7AX49_PHAVU, V7AXG2_PHAVU, V7AZR0_PHAVU, V7B1L5_PHAVU, V7B2C0_PHAVU, V7B2J1_PHAVU, V7B763_PHAVU, V7B8T3_PHAVU, V7BEB9_PHAVU, V7BEZ9_PHAVU, V7BF01_PHAVU, V7BGP9_PHAVU, V7BK50_PHAVU, V7BKG1_PHAVU, V7BM01_PHAVU, V7BMQ3_PHAVU, V7BPF7_PHAVU, V7BQC1_PHAVU, V7BR49_PHAVU, V7BR98_PHAVU, V7BRD8_PHAVU, V7BU96_PHAVU, V7BX78_PHAVU, V7BXL5_PHAVU, V7BXP0_PHAVU, V7BXV9_PHAVU, V7BZ71_PHAVU, NdhF, V7C120_PHAVU, V7C1Y9_PHAVU, V7C3Q8_PHAVU, V7C3R3_PHAVU, V7C3T1_PHAVU, V7C495_PHAVU, V7C4F3_PHAVU, V7CEW5_PHAVU, V7CFW7_PHAVU, V7CG09_PHAVU, V7CIT8_PHAVU, V7CK03_PHAVU, V7CKD5_PHAVU, V7CN66_PHAVU, V7CRW5_PHAVU, V7CUM5_PHAVU, V7CWE7_PHAVU, V7CXG4_PHAVU, V7CXI8_PHAVU, V7CZ21_PHAVU, V7D0G5_PHAVU -> Complex I biogenesis, and Mitochondrial respiratory chain complex III
V7AE46_PHAVU, V7AGP5_PHAVU, V7AJJ4_PHAVU, V7AK44_PHAVU, V7AQF8_PHAVU, V7AR97_PHAVU, V7ARF8_PHAVU, V7ASY6_PHAVU, V7AUL5_PHAVU, V7AX49_PHAVU, V7AZR0_PHAVU, V7B1L5_PHAVU, V7B2C0_PHAVU, V7B2J1_PHAVU, V7B763_PHAVU, V7B8T3_PHAVU, V7BEB9_PHAVU, V7BF01_PHAVU, V7BGP9_PHAVU, V7BK50_PHAVU, V7BM01_PHAVU, V7BMQ3_PHAVU, V7BPF7_PHAVU, V7BQC1_PHAVU, V7BR49_PHAVU, V7BRD8_PHAVU, V7BU96_PHAVU, V7BX78_PHAVU, V7BXL5_PHAVU, V7BXP0_PHAVU, V7BXV9_PHAVU, V7BZ71_PHAVU, NdhF, V7C120_PHAVU, V7C1Y9_PHAVU, V7C3Q8_PHAVU, V7C3R3_PHAVU, V7C3T1_PHAVU, V7C495_PHAVU, V7C4F3_PHAVU, V7CEW5_PHAVU, V7CFW7_PHAVU, V7CG09_PHAVU, V7CIT8_PHAVU, V7CK03_PHAVU, V7CKD5_PHAVU, V7CN66_PHAVU, V7CRW5_PHAVU, V7CUM5_PHAVU, V7CWE7_PHAVU, V7CXG4_PHAVU, V7CXI8_PHAVU, V7CZ21_PHAVU, V7D0G5_PHAVU -> Complex I biogenesis, and Mitochondrial respiratory chain complex III
V7AE46_PHAVU, V7AGP5_PHAVU, V7AJJ4_PHAVU, V7AQF8_PHAVU, V7AR97_PHAVU, V7ARF8_PHAVU, V7ASY6_PHAVU, V7AUL5_PHAVU, V7AX49_PHAVU, V7AZR0_PHAVU, V7B1L5_PHAVU, V7B2C0_PHAVU, V7B2J1_PHAVU, V7B763_PHAVU, V7B8T3_PHAVU, V7BEB9_PHAVU, V7BF01_PHAVU, V7BGP9_PHAVU, V7BK50_PHAVU, V7BM01_PHAVU, V7BMQ3_PHAVU, V7BQC1_PHAVU, V7BR49_PHAVU, V7BRD8_PHAVU, V7BU96_PHAVU, V7BX78_PHAVU, V7BXL5_PHAVU, V7BXP0_PHAVU, V7BXV9_PHAVU, NdhF, V7C120_PHAVU, V7C1Y9_PHAVU, V7C3Q8_PHAVU, V7C3R3_PHAVU, V7C495_PHAVU, V7C4F3_PHAVU, V7CEW5_PHAVU, V7CFW7_PHAVU, V7CG09_PHAVU, V7CIT8_PHAVU, V7CK03_PHAVU, V7CN66_PHAVU, V7CRW5_PHAVU, V7CUM5_PHAVU, V7CWE7_PHAVU, V7CXG4_PHAVU, V7CXI8_PHAVU, V7CZ21_PHAVU, V7D0G5_PHAVU -> Complex I biogenesis, and Mitochondrial respiratory chain complex III
V7AE46_PHAVU, V7AGP5_PHAVU, V7AJJ4_PHAVU, V7AQF8_PHAVU, V7ARF8_PHAVU, V7ASY6_PHAVU, V7AUL5_PHAVU, V7AX49_PHAVU, V7AZR0_PHAVU, V7B1L5_PHAVU, V7B2C0_PHAVU, V7B763_PHAVU, V7B8T3_PHAVU, V7BEB9_PHAVU, V7BF01_PHAVU, V7BGP9_PHAVU, V7BK50_PHAVU, V7BM01_PHAVU, V7BMQ3_PHAVU, V7BQC1_PHAVU, V7BR49_PHAVU, V7BU96_PHAVU, V7BX78_PHAVU, V7BXL5_PHAVU, V7BXP0_PHAVU, V7BXV9_PHAVU, NdhF, V7C120_PHAVU, V7C1Y9_PHAVU, V7C3Q8_PHAVU, V7C3R3_PHAVU, V7C495_PHAVU, V7C4F3_PHAVU, V7CEW5_PHAVU, V7CFW7_PHAVU, V7CG09_PHAVU, V7CIT8_PHAVU, V7CN66_PHAVU, V7CUM5_PHAVU, V7CWE7_PHAVU, V7CXG4_PHAVU, V7CXI8_PHAVU, V7CZ21_PHAVU, V7D0G5_PHAVU -> Complex I biogenesis, and Mitochondrial respiratory chain complex III
V7AE46_PHAVU, V7AJJ4_PHAVU, V7AQF8_PHAVU, V7ARF8_PHAVU, V7ASY6_PHAVU, V7AUL5_PHAVU, V7AX49_PHAVU, V7AZR0_PHAVU, V7B1L5_PHAVU, V7B2C0_PHAVU, V7B763_PHAVU, V7B8T3_PHAVU, V7BEB9_PHAVU, V7BF01_PHAVU, V7BGP9_PHAVU, V7BK50_PHAVU, V7BM01_PHAVU, V7BMQ3_PHAVU, V7BQC1_PHAVU, V7BR49_PHAVU, V7BU96_PHAVU, V7BX78_PHAVU, V7BXL5_PHAVU, V7BXP0_PHAVU, V7BXV9_PHAVU, V7C120_PHAVU, V7C1Y9_PHAVU, V7C3Q8_PHAVU, V7C3R3_PHAVU, V7C495_PHAVU, V7CEW5_PHAVU, V7CFW7_PHAVU, V7CG09_PHAVU, V7CN66_PHAVU, V7CUM5_PHAVU, V7CWE7_PHAVU, V7CXG4_PHAVU, V7CXI8_PHAVU, V7CZ21_PHAVU -> Complex I biogenesis, and Mitochondrial respiratory chain complex III
V7AE46_PHAVU, V7AJJ4_PHAVU, V7AQF8_PHAVU, V7ASY6_PHAVU, V7AUL5_PHAVU, V7AX49_PHAVU, V7AZR0_PHAVU, V7B1L5_PHAVU, V7B2C0_PHAVU, V7B763_PHAVU, V7B8T3_PHAVU, V7BEB9_PHAVU, V7BF01_PHAVU, V7BK50_PHAVU, V7BM01_PHAVU, V7BMQ3_PHAVU, V7BQC1_PHAVU, V7BR49_PHAVU, V7BX78_PHAVU, V7BXL5_PHAVU, V7BXP0_PHAVU, V7BXV9_PHAVU, V7C120_PHAVU, V7C1Y9_PHAVU, V7C3Q8_PHAVU, V7C3R3_PHAVU, V7C495_PHAVU, V7CEW5_PHAVU, V7CFW7_PHAVU, V7CUM5_PHAVU, V7CWE7_PHAVU, V7CXG4_PHAVU, V7CXI8_PHAVU, V7CZ21_PHAVU -> NADH dehydrogenase (ubiquinone) activity, and Mitochondrial respiratory chain complex III
V7AE46_PHAVU, V7AJJ4_PHAVU, V7AQF8_PHAVU, V7AUL5_PHAVU, V7AX49_PHAVU, V7AZR0_PHAVU, V7B763_PHAVU, V7B8T3_PHAVU, V7BEB9_PHAVU, V7BF01_PHAVU, V7BK50_PHAVU, V7BM01_PHAVU, V7BMQ3_PHAVU, V7BQC1_PHAVU, V7BR49_PHAVU, V7BXL5_PHAVU, V7BXP0_PHAVU, V7BXV9_PHAVU, V7C120_PHAVU, V7C3Q8_PHAVU, V7C3R3_PHAVU, V7C495_PHAVU, V7CEW5_PHAVU, V7CFW7_PHAVU, V7CUM5_PHAVU, V7CWE7_PHAVU, V7CXG4_PHAVU, V7CXI8_PHAVU, V7CZ21_PHAVU -> NADH dehydrogenase (ubiquinone) activity, and Mitochondrial respiratory chain complex III
V7AE46_PHAVU, V7AJJ4_PHAVU, V7AQF8_PHAVU, V7AUL5_PHAVU, V7AX49_PHAVU, V7AZR0_PHAVU, V7BEB9_PHAVU, V7BF01_PHAVU, V7BK50_PHAVU, V7BM01_PHAVU, V7BMQ3_PHAVU, V7BQC1_PHAVU, V7BXL5_PHAVU, V7BXP0_PHAVU, V7BXV9_PHAVU, V7C120_PHAVU, V7C3Q8_PHAVU, V7CEW5_PHAVU, V7CFW7_PHAVU, V7CZ21_PHAVU -> NADH dehydrogenase (ubiquinone) activity, and NADH ubiquinone oxidoreductase subunit NDUFA12
V7AE46_PHAVU, V7AJJ4_PHAVU, V7AQF8_PHAVU, V7AUL5_PHAVU, V7AZR0_PHAVU, V7BEB9_PHAVU, V7BF01_PHAVU, V7BK50_PHAVU, V7BXV9_PHAVU, V7C3Q8_PHAVU, V7CEW5_PHAVU, V7CFW7_PHAVU -> NADH dehydrogenase (ubiquinone) activity, and NADH ubiquinone oxidoreductase subunit NDUFA12
V7AE46_PHAVU, V7AJJ4_PHAVU, V7AQF8_PHAVU, V7BF01_PHAVU, V7BXV9_PHAVU, V7CEW5_PHAVU, V7CFW7_PHAVU -> Complex I biogenesis
V7AX49_PHAVU, V7BMQ3_PHAVU, V7BQC1_PHAVU, V7BXL5_PHAVU, V7CZ21_PHAVU -> NADH dehydrogenase (ubiquinone) activity
V7B763_PHAVU, V7B8T3_PHAVU, V7CWE7_PHAVU, V7CXG4_PHAVU, V7CXI8_PHAVU -> Mitochondrial respiratory chain complex III
V7ASY6_PHAVU, V7B1L5_PHAVU, V7B2C0_PHAVU, V7BX78_PHAVU, V7C1Y9_PHAVU -> Acyl binding, and [NiFe]-hydrogenase, large subunit
T2DNS9_PHAVU, V7ADM5_PHAVU, V7AFR3_PHAVU, V7APM5_PHAVU, V7ASG7_PHAVU, V7B1X0_PHAVU, V7B295_PHAVU, V7B5A3_PHAVU, V7BAV1_PHAVU, V7BRX0_PHAVU, V7BSU3_PHAVU, V7C481_PHAVU, V7C7E2_PHAVU, V7CAR3_PHAVU, V7CBY6_PHAVU, V7CFN4_PHAVU, V7CMW4_PHAVU, V7CNM6_PHAVU, V7CQS3_PHAVU, V7CSW9_PHAVU, V7CTP4_PHAVU, V7D0C8_PHAVU -> NADH dehydrogenase complex, and Peptidase M16, zinc-binding site
T2DNS9_PHAVU, V7ADM5_PHAVU, V7AFR3_PHAVU, V7B1X0_PHAVU, V7B295_PHAVU, V7B5A3_PHAVU, V7BAV1_PHAVU, V7BRX0_PHAVU, V7BSU3_PHAVU, V7C481_PHAVU, V7C7E2_PHAVU, V7CAR3_PHAVU, V7CBY6_PHAVU, V7CFN4_PHAVU, V7CMW4_PHAVU, V7CNM6_PHAVU, V7CSW9_PHAVU -> NADH dehydrogenase complex, and Gamma carbonic anhydrase-like
T2DNS9_PHAVU, V7ADM5_PHAVU, V7B1X0_PHAVU, V7B295_PHAVU, V7BRX0_PHAVU, V7BSU3_PHAVU, V7C481_PHAVU, V7CAR3_PHAVU, V7CBY6_PHAVU, V7CMW4_PHAVU, V7CNM6_PHAVU -> NADH dehydrogenase complex
T2DNS9_PHAVU, V7ADM5_PHAVU, V7B1X0_PHAVU, V7BRX0_PHAVU, V7BSU3_PHAVU, V7CNM6_PHAVU -> NADH dehydrogenase complex
V7AKX1_PHAVU, V7APY7_PHAVU, V7AQL2_PHAVU, V7B3C0_PHAVU, V7B4A0_PHAVU, V7B6M8_PHAVU, V7BUW6_PHAVU, V7BXB0_PHAVU, V7C112_PHAVU, V7C1D7_PHAVU, V7CB71_PHAVU, V7CCC2_PHAVU, V7CD64_PHAVU, V7CDS5_PHAVU, V7CG81_PHAVU, V7CH48_PHAVU, V7CI22_PHAVU -> Mixed, incl. Respiratory chain complex IV, and DNA repair protein RadA
V7APY7_PHAVU, V7B3C0_PHAVU, V7B6M8_PHAVU, V7BXB0_PHAVU, V7C1D7_PHAVU, V7CB71_PHAVU, V7CCC2_PHAVU, V7CD64_PHAVU, V7CG81_PHAVU, V7CH48_PHAVU, V7CI22_PHAVU -> Respiratory chain complex IV, and DNA repair protein RadA
